Organism: Oecophyllibacter saccharovorans Ha5, genome GCF_006542375.1 (Alphaproteobacteria); 17 of 23 orthologous groups of one pathway present.

- AroG2, 3-deoxy-D-arabino-heptulosonate 7-phosphate (DAHP) synthase (COG3200; EC 2.5.1.54): E3E11_RS06950 (WP_141451757.1, 471 aa)
- AroB, 3-dehydroquinate synthetase (COG0337; EC 4.2.3.4): E3E11_RS07030 (WP_141451768.1, 667 aa)
- AroQ, 3-dehydroquinate dehydratase (COG0757; EC 4.2.1.10): E3E11_RS05865 (WP_141451576.1, 149 aa)
- AroE, Shikimate 5-dehydrogenase (COG0169; EC 1.1.1.25): E3E11_RS00425 (WP_141450679.1, 294 aa)
- AroK, Shikimate kinase (COG0703; EC 2.7.1.71): E3E11_RS07030 (WP_141451768.1, 667 aa)
- AroA, 5-enolpyruvylshikimate-3-phosphate synthase (COG0128; EC 2.5.1.19): E3E11_RS05195 (WP_141451468.1, 466 aa)
- AroC, Chorismate synthase (COG0082; EC 4.2.3.5): E3E11_RS00310 (WP_141450660.1, 367 aa)
- PheA, Chorismate mutase (COG1605; EC 5.4.99.5): E3E11_RS00275 (WP_141450655.1, 118 aa)
- PheA2, Prephenate dehydratase (COG0077; EC 4.2.1.51): E3E11_RS07720 (WP_141451873.1, 303 aa)
- TyrA, Prephenate dehydrogenase (COG0287; EC 1.3.1.12): E3E11_RS07625 (WP_141451859.1, 311 aa)
- TrpE, Anthranilate/para-aminobenzoate synthases component I (COG0147): E3E11_RS02900 (WP_141451108.1, 536 aa), E3E11_RS07870 (WP_141451900.1, 486 aa)
- PabA, Anthranilate/para-aminobenzoate synthase component II (glutamine amidotransferase) (COG0512): E3E11_RS07875 (WP_141451901.1, 200 aa)
- TrpD, Anthranilate phosphoribosyltransferase glycosyltransferase domain (COG0547; EC 2.4.2.18): E3E11_RS07880 (WP_141451902.1, 365 aa)
- TrpF, Phosphoribosylanthranilate isomerase (COG0135; EC 5.3.1.24): E3E11_RS08170 (WP_231118907.1, 233 aa)
- TrpC, Indole-3-glycerol phosphate synthase (COG0134; EC 4.1.1.48): E3E11_RS07885 (WP_231118904.1, 297 aa)
- TrpA, Tryptophan synthase alpha chain (COG0159; EC 4.2.1.20): E3E11_RS02670 (WP_141451067.1, 287 aa)
- TrpB, Tryptophan synthase beta chain (COG0133; EC 4.2.1.20): E3E11_RS02665 (WP_141451066.1, 422 aa)
Not found in this genome: AroGA (COG2876), AroG1 (COG0722), AroD (COG0710), AroK2 (COG1685), AroH (COG4401), TrpB2 (COG1350)

Pathway or system: Aromatic amino acid biosynthesis.
